Organism: Gluconobacter oxydans 621H. Proteins placed by automatic annotation (unreviewed entries).

Sub-pathway: N-formimidoyl-L-glutamate from L-histidine
Step 2 of 3: urocanate hydratase (EC 4.2.1.49). Genes: hutU (GOX1166, Q5FRR9)
  4-imidazolone-5-propanoate = trans-urocanate + H2O [RHEA:13101]

Pathway: L-histidine degradation into L-glutamate (amino-acid degradation) in Gluconobacter oxydans 621H.
